FMN biosynthesis in Phytoactinopolyspora halophila

Class: Cofactor biosynthesis. Proteins placed by automatic annotation (unreviewed entries).

Sub-pathway: FMN from riboflavin (ATP route)
Step 1 of 1: riboflavin kinase (EC 2.7.1.26); FAD synthase (EC 2.7.7.2). Genes: DPM12_07290 (A0A329QYM4)
  riboflavin + ATP = FMN + ADP + H(+) [RHEA:14357]
  FMN + ATP + H(+) = FAD + diphosphate [RHEA:17237]
